Pyridoxine 5'-phosphate biosynthesis in Sphingomonas kyeonggiensis

Class: Cofactor biosynthesis. Proteins placed by automatic annotation (unreviewed entries).

Sub-pathway: pyridoxine 5'-phosphate from D-erythrose 4-phosphate
Step 4 of 5: 4-hydroxythreonine-4-phosphate dehydrogenase (EC 1.1.1.262). Genes: pdxA (GGR46_001219, A0A7W6NWI7)
  4-(phosphooxy)-L-threonine + NAD(+) = 3-amino-2-oxopropyl phosphate + CO2 + NADH [RHEA:32275]
Step 5 of 5: pyridoxine 5'-phosphate synthase (EC 2.6.99.2). Genes: pdxJ (GGR46_004614, A0A7W6JWU4), pdxJ (HNP52_001286, A0A7W7NQI7)
  3-amino-2-oxopropyl phosphate + 1-deoxy-D-xylulose 5-phosphate = pyridoxine 5'-phosphate + phosphate + 2 H2O + H(+) [RHEA:15265]
